# heroin pharmacokinetics pathway

Organism: Heterocephalus glaber
Source: Rat Genome Database Pathway Ontology annotations
Evidence codes: ISO sequence orthology

The pathway of processing - absorption, distribution, metabolism or elimination - of heroin. Genetic variations can result in changes in the availability of the drug.

Genes annotated directly (2):
- Bche (butyrylcholinesterase): ISO from SMPDB
- Oprm1 (opioid receptor mu 1): ISO from SMPDB

Identifier: PW:0002559
Parent terms: is a heroin drug pathway
